A KEGG organism pathway
Organism: Mycobacterium malmoense (Prokaryotes > Bacteria > Actinomycetota > Mycobacterium)
Derived from the reference map by orthology, which does not show that the pathway is active here.

[Reactions]
- 2-Oxo-3-hydroxy-4-phosphobutanoate <=> O-Phospho-4-hydroxy-L-threonine. O-Phospho-4-hydroxy-L-threonine + 2-Oxoglutarate <=> 2-Oxo-3-hydroxy-4-phosphobutanoate + L-Glutamate (R05085, EC 2.6.1.52). Catalysed by phosphoserine aminotransferase: serC (K3U93_20215).
- Pyridoxine phosphate => Pyridoxal phosphate. Pyridoxine phosphate + Oxygen <=> Hydrogen peroxide + Pyridoxal phosphate (R00278, EC 1.4.3.5). Catalysed by pyridoxamine 5'-phosphate oxidase: pdxH (K3U93_20190), K3U93_04240.
- D-Ribose 5-phosphate + D-Glyceraldehyde 3-phosphate + L-Glutamine => Pyridoxal phosphate. D-Ribose 5-phosphate + D-Glyceraldehyde 3-phosphate + L-Glutamine <=> Pyridoxal phosphate + L-Glutamate + 3 H2O + Orthophosphate (R10089, EC 4.3.3.6). Catalysed by pyridoxal 5'-phosphate synthase pdxS subunit: pdxS (K3U93_09530); pyridoxal 5'-phosphate synthase pdxT subunit: pdxT (K3U93_09540).
- O-Phospho-4-hydroxy-L-threonine => 4-Hydroxy-L-threonine. O-Phospho-4-hydroxy-L-threonine + H2O <=> 4-Hydroxy-L-threonine + Orthophosphate (R05086, EC 4.2.3.1). Catalysed by threonine synthase: thrC (K3U93_17575).
- Pyridoxine <=> Pyridoxal. Pyridoxine + NADP+ <=> Pyridoxal + NADPH + H+ (R01708, EC 1.1.1.65). Catalysed by pyridoxine 4-dehydrogenase: K3U93_20635, K3U93_09475.
- Pyridoxine <=> Pyridoxal. Pyridoxine + Oxygen <=> Pyridoxal + Hydrogen peroxide (R01711, EC 1.4.3.5). Catalysed by pyridoxamine 5'-phosphate oxidase: pdxH, K3U93_04240.
- Pyridoxamine phosphate => Pyridoxal phosphate. Pyridoxamine phosphate + H2O + Oxygen <=> Pyridoxal phosphate + Ammonia + Hydrogen peroxide (R00277, EC 1.4.3.5). Catalysed by pyridoxamine 5'-phosphate oxidase: pdxH, K3U93_04240.
- Pyridoxamine <=> Pyridoxal. Pyridoxamine + H2O + Oxygen <=> Pyridoxal + Ammonia + Hydrogen peroxide (R01710, EC 1.4.3.5). Catalysed by pyridoxamine 5'-phosphate oxidase: pdxH, K3U93_04240.

This pathway is Vitamin B6 metabolism - Mycobacterium malmoense.
KEGG pathway mmam00750
Class: Metabolism > Metabolism of cofactors and vitamins

[Modules complete in this genome]
- Pyridoxal phosphate biosynthesis, R5P + glyceraldehyde-3P + glutamine => pyridoxal-P (M00916)
